EMBL GEMs Leptospira broomii serovar Hurstbridge str 5399: Cell Envelope Biosynthesis
Organism: Leptospira broomii serovar Hurstbridge str 5399
110 reactions and 42 genes.
The model file names no subsystems; reactions are grouped by the subsystem or pathway that their identifiers have in BiGG, VMH, KEGG or MetaCyc, so a group may be only a fragment of its pathway.

1. 3-oxoacyl-[acyl-carrier-protein] reductase (n-C4:0), EC 1.1.1.100
   Acetoacetyl-ACP + H+ + NADPH ⇌ (3R)-3-Hydroxyacyl-[acyl-carrier protein] + NADP+  (cytosol)
   Genes: WP_010570511.1 or WP_010571512.1 or WP_010571764.1 or WP_010571944.1 or WP_010572057.1

2. 3-hydroxyacyl-[acyl-carrier-protein] dehydratase (n-C4:0), EC 4.2.1.58
   (3R)-3-Hydroxyacyl-[acyl-carrier protein] → But-2-enoyl-[acyl-carrier protein] + H2O  (cytosol)
   Genes: WP_020987939.1

3. Enoyl-[acyl-carrier-protein] reductase (NADH) (n-C4:0), EC 2.3.1.-
   But-2-enoyl-[acyl-carrier protein] + H+ + NADH → Butyryl-ACP (n-C4:0ACP) + NAD+  (cytosol)

4. 3-oxoacyl-[acyl-carrier-protein] synthase (n-C6:0), EC 2.3.1.86
   Butyryl-ACP (n-C4:0ACP) + H+ + Malonyl-[acyl-carrier protein] → 3-Oxohexanoyl-[acyl-carrier protein] + Acyl carrier protein + CO2  (cytosol)
   Genes: WP_010568834.1 or WP_020987516.1

5. 3-oxoacyl-[acyl-carrier-protein] reductase (n-C6:0), EC 2.3.1.86
   3-Oxohexanoyl-[acyl-carrier protein] + H+ + NADPH ⇌ (R)-3-Hydroxyhexanoyl-[acyl-carrier protein] + NADP+  (cytosol)
   Genes: WP_010570511.1 or WP_010571512.1 or WP_010571764.1 or WP_010571944.1 or WP_010572057.1

6. 3-hydroxyacyl-[acyl-carrier-protein] dehydratase (n-C6:0), EC 4.2.1.59
   (R)-3-Hydroxyhexanoyl-[acyl-carrier protein] → H2O + Trans-Hex-2-enoyl-[acyl-carrier protein]  (cytosol)
   Genes: WP_020987939.1

7. Enoyl-[acyl-carrier-protein] reductase (NADH) (n-C6:0), EC 2.3.1.-
   H+ + NADH + Trans-Hex-2-enoyl-[acyl-carrier protein] → Hexanoyl-ACP (n-C6:0ACP) + NAD+  (cytosol)

8. 3-oxoacyl-[acyl-carrier-protein] synthase (n-C8:0), EC 2.3.1.86
   H+ + Hexanoyl-ACP (n-C6:0ACP) + Malonyl-[acyl-carrier protein] → 3-Oxooctanoyl-[acyl-carrier protein] + Acyl carrier protein + CO2  (cytosol)
   Genes: WP_010568834.1 or WP_020987516.1

9. 3-oxoacyl-[acyl-carrier-protein] reductase (n-C8:0), EC 2.3.1.86
   3-Oxooctanoyl-[acyl-carrier protein] + H+ + NADPH ⇌ (R)-3-Hydroxyoctanoyl-[acyl-carrier protein] + NADP+  (cytosol)
   Genes: WP_010570511.1 or WP_010571512.1 or WP_010571764.1 or WP_010571944.1 or WP_010572057.1

10. 3-hydroxyacyl-[acyl-carrier-protein] dehydratase (n-C8:0), EC 4.2.1.59
   (R)-3-Hydroxyoctanoyl-[acyl-carrier protein] → H2O + Trans-Oct-2-enoyl-[acyl-carrier protein]  (cytosol)
   Genes: WP_020987939.1

11. Enoyl-[acyl-carrier-protein] reductase (NADH) (n-C8:0), EC 2.3.1.-
   H+ + NADH + Trans-Oct-2-enoyl-[acyl-carrier protein] → NAD+ + Octanoyl-ACP (n-C8:0ACP)  (cytosol)

12. 3-oxoacyl-[acyl-carrier-protein] synthase (n-C10:0), EC 2.3.1.86
   H+ + Malonyl-[acyl-carrier protein] + Octanoyl-ACP (n-C8:0ACP) → 3-Oxodecanoyl-[acyl-carrier protein] + Acyl carrier protein + CO2  (cytosol)
   Genes: WP_010568834.1 or WP_020987516.1

13. 3-oxoacyl-[acyl-carrier-protein] reductase (n-C10:0), EC 2.3.1.86
   3-Oxodecanoyl-[acyl-carrier protein] + H+ + NADPH ⇌ (R)-3-Hydroxydecanoyl-[acyl-carrier protein] + NADP+  (cytosol)
   Genes: WP_010570511.1 or WP_010571512.1 or WP_010571764.1 or WP_010571944.1 or WP_010572057.1

14. 3-hydroxyacyl-[acyl-carrier-protein] dehydratase (n-C10:0), EC 4.2.1.59
   (R)-3-Hydroxydecanoyl-[acyl-carrier protein] → H2O + Trans-Dec-2-enoyl-[acyl-carrier protein]  (cytosol)
   Genes: WP_020987939.1

15. Enoyl-[acyl-carrier-protein] reductase (NADPH) (n-C10:0), EC 2.3.1.86
   H+ + NADPH + Trans-Dec-2-enoyl-[acyl-carrier protein] → Decanoyl-ACP (n-C10:0ACP) + NADP+  (cytosol)

16. 3-oxoacyl-[acyl-carrier-protein] synthase (n-C12:0), EC 2.3.1.86
   Decanoyl-ACP (n-C10:0ACP) + H+ + Malonyl-[acyl-carrier protein] → 3-Oxododecanoyl-[acyl-carrier protein] + Acyl carrier protein + CO2  (cytosol)
   Genes: WP_010568834.1 or WP_020987516.1

17. 3-oxoacyl-[acyl-carrier-protein] reductase (n-C12:0), EC 2.3.1.86
   3-Oxododecanoyl-[acyl-carrier protein] + H+ + NADPH ⇌ (R)-3-Hydroxydodecanoyl-[acyl-carrier protein] + NADP+  (cytosol)
   Genes: WP_010570511.1 or WP_010571512.1 or WP_010571764.1 or WP_010571944.1 or WP_010572057.1

18. 3-hydroxyacyl-[acyl-carrier-protein] dehydratase (n-C12:0), EC 4.2.1.59
   (R)-3-Hydroxydodecanoyl-[acyl-carrier protein] → H2O + Trans-Dodec-2-enoyl-[acyl-carrier protein]  (cytosol)
   Genes: WP_020987939.1

19. Enoyl-[acyl-carrier-protein] reductase (NADH) (n-C12:0), EC 2.3.1.-
   H+ + NADH + Trans-Dodec-2-enoyl-[acyl-carrier protein] → Dodecanoyl-ACP (n-C12:0ACP) + NAD+  (cytosol)

20. 3-oxoacyl-[acyl-carrier-protein] synthase (n-C14:0), EC 2.3.1.86
   Dodecanoyl-ACP (n-C12:0ACP) + H+ + Malonyl-[acyl-carrier protein] → 3-Oxotetradecanoyl-[acyl-carrier protein] + Acyl carrier protein + CO2  (cytosol)
   Genes: WP_010568834.1 or WP_020987516.1

21. 3-oxoacyl-[acyl-carrier-protein] reductase (n-C14:0), EC 2.3.1.86
   3-Oxotetradecanoyl-[acyl-carrier protein] + H+ + NADPH ⇌ (R)-3-Hydroxytetradecanoyl-[acyl-carrier protein] + NADP+  (cytosol)
   Genes: WP_010570511.1 or WP_010571512.1 or WP_010571764.1 or WP_010571944.1 or WP_010572057.1

22. 3-hydroxyacyl-[acyl-carrier-protein] dehydratase (n-C14:0), EC 4.2.1.59
   (R)-3-Hydroxytetradecanoyl-[acyl-carrier protein] → H2O + Trans-Tetradec-2-enoyl-[acyl-carrier protein]  (cytosol)
   Genes: WP_020987939.1

23. Enoyl-[acyl-carrier-protein] reductase (NADH) (n-C14:0), EC 2.3.1.-
   H+ + NADH + Trans-Tetradec-2-enoyl-[acyl-carrier protein] → Myristoyl-ACP (n-C14:0ACP) + NAD+  (cytosol)

24. 3-oxoacyl-[acyl-carrier-protein] synthase (n-C16:0), EC 2.3.1.86
   H+ + Malonyl-[acyl-carrier protein] + Myristoyl-ACP (n-C14:0ACP) → 3-Oxohexadecanoyl-[acyl-carrier protein] + Acyl carrier protein + CO2  (cytosol)
   Genes: WP_010568834.1 or WP_020987516.1

25. 3-oxoacyl-[acyl-carrier-protein] reductase (n-C16:0), EC 2.3.1.86
   3-Oxohexadecanoyl-[acyl-carrier protein] + H+ + NADPH ⇌ R-3-hydroxypalmitoyl-[acyl-carrier protein] + NADP+  (cytosol)
   Genes: WP_010570511.1 or WP_010571512.1 or WP_010571764.1 or WP_010571944.1 or WP_010572057.1

26. 3-hydroxyacyl-[acyl-carrier-protein] dehydratase (n-C16:0), EC 4.2.1.59
   R-3-hydroxypalmitoyl-[acyl-carrier protein] → H2O + Trans-Hexadec-2-enoyl-[acyl-carrier protein]  (cytosol)
   Genes: WP_020987939.1

27. Enoyl-[acyl-carrier-protein] reductase (NADH) (n-C16:0), EC 1.3.1.9
   H+ + NADH + Trans-Hexadec-2-enoyl-[acyl-carrier protein] → NAD+ + Palmitoyl-ACP (n-C16:0ACP)  (cytosol)

28. 3-oxoacyl-[acyl-carrier-protein] synthase (n-C18:0), EC 2.3.1.41
   H+ + Malonyl-[acyl-carrier protein] + Palmitoyl-ACP (n-C16:0ACP) → 3-Oxooctadecanoyl-[acyl-carrier protein] + Acyl carrier protein + CO2  (cytosol)
   Genes: WP_010568834.1 or WP_020987516.1

29. 3-oxoacyl-[acyl-carrier-protein] reductase (n-C18:0), EC 1.1.1.100
   3-Oxooctadecanoyl-[acyl-carrier protein] + H+ + NADPH ⇌ (R)-3-Hydroxyoctadecanoyl-[acyl-carrier protein] + NADP+  (cytosol)
   Genes: WP_010570511.1 or WP_010571512.1 or WP_010571764.1 or WP_010571944.1 or WP_010572057.1

30. 3-hydroxyacyl-[acyl-carrier-protein] dehydratase (n-C18:0), EC 4.2.1.61
   (R)-3-Hydroxyoctadecanoyl-[acyl-carrier protein] → H2O + Trans-octadec-2-enoyl-[acyl-carrier protein]  (cytosol)
   Genes: WP_020987939.1

31. Enoyl-[acyl-carrier-protein] reductase (NADH) (n-C18:0), EC 1.3.1.9
   H+ + NADH + Trans-octadec-2-enoyl-[acyl-carrier protein] → NAD+ + Octadecanoyl-ACP (n-C18:0ACP)  (cytosol)

32. Enoyl-[acyl-carrier-protein] reductase (NADPH) (n-C18:0), EC 1.3.1.10
   H+ + NADPH + Trans-octadec-2-enoyl-[acyl-carrier protein] → NADP+ + Octadecanoyl-ACP (n-C18:0ACP)  (cytosol)

33. Acyl-[acyl-carrier-protein] synthetase (n-C14:0), EC 6.2.1.20
   Acyl carrier protein + ATP + Tetradecanoate (n-C14:0) → AMP + Myristoyl-ACP (n-C14:0ACP) + Diphosphate  (cytosol)

34. Fatty-acyl-ACP hydrolase, EC 3.1.2.14
   H2O + Myristoyl-ACP (n-C14:0ACP) → Acyl carrier protein + H+ + Tetradecanoate (n-C14:0)  (cytosol)
   Genes: WP_010571664.1 and WP_010571783.1

35. Acyl-[acyl-carrier-protein] synthetase  (n-C14:1), EC 6.2.1.20
   Acyl carrier protein + ATP + Tetradecenoate (n-C14:1) → AMP + Diphosphate + Cis-tetradec-7-enoyl-[acyl-carrier protein] (n-C14:1)  (cytosol)

36. 3-oxoacyl-[acyl-carrier-protein] synthase (n-C16:1), EC 2.3.1.41
   H+ + Malonyl-[acyl-carrier protein] + Cis-tetradec-7-enoyl-[acyl-carrier protein] (n-C14:1) → 3-oxo-cis-palm-9-eoyl-[acyl-carrier protein] + Acyl carrier protein + CO2  (cytosol)
   Genes: WP_010568834.1 or WP_020987516.1

37. 3-oxoacyl-[acyl-carrier-protein] reductase (n-C16:1), EC 1.1.1.100
   3-oxo-cis-palm-9-eoyl-[acyl-carrier protein] + H+ + NADPH → (R)-3-hydroxy-cis-palm-9-eoyl-[acyl-carrier protein] + NADP+  (cytosol)
   Genes: WP_010570511.1 or WP_010571512.1 or WP_010571764.1 or WP_010571944.1 or WP_010572057.1

38. 3-hydroxyacyl-[acyl-carrier-protein] dehydratase (n-C16:1), EC 4.2.1.61
   (R)-3-hydroxy-cis-palm-9-eoyl-[acyl-carrier protein] → H2O + Trans-3-cis-9-palmitoleoyl-[acyl-carrier protein]  (cytosol)
   Genes: WP_020987939.1

39. Enoyl-[acyl-carrier-protein] reductase (NADH) (n-C16:1), EC 1.3.1.9
   H+ + NADH + Trans-3-cis-9-palmitoleoyl-[acyl-carrier protein] → Cis-hexadec-9-enoyl-[acyl-carrier protein] (n-C16:1) + NAD+  (cytosol)

40. 3-oxoacyl-[acyl-carrier-protein] synthase (n-C18:1), EC 2.3.1.179
   H+ + Cis-hexadec-9-enoyl-[acyl-carrier protein] (n-C16:1) + Malonyl-[acyl-carrier protein] → 3-oxo-cis-vacc-11-enoyl-[acyl-carrier protein] + Acyl carrier protein + CO2  (cytosol)
   Genes: WP_010568834.1 or WP_020987516.1

41. 3-oxoacyl-[acyl-carrier-protein] reductase (n-C18:1), EC 1.1.1.100
   3-oxo-cis-vacc-11-enoyl-[acyl-carrier protein] + H+ + NADPH → (R)-3-hydroxy-cis-vacc-11-enoyl-[acyl-carrier protein] + NADP+  (cytosol)
   Genes: WP_010570511.1 or WP_010571512.1 or WP_010571764.1 or WP_010571944.1 or WP_010572057.1

42. 3-hydroxyacyl-[acyl-carrier-protein] dehydratase (n-C18:1), EC 4.2.1.61
   (R)-3-hydroxy-cis-vacc-11-enoyl-[acyl-carrier protein] → H2O + Trans-3-cis-11-vacceoyl-[acyl-carrier protein]  (cytosol)
   Genes: WP_020987939.1

43. Enoyl-[acyl-carrier-protein] reductase (NADPH) (n-C18:1), EC 1.3.1.10
   H+ + NADPH + Trans-3-cis-11-vacceoyl-[acyl-carrier protein] → NADP+ + Cis-octadec-11-enoyl-[acyl-carrier protein] (n-C18:1)  (cytosol)

44. Acyl-[acyl-carrier-protein] synthetase  (n-C16:1)
   Acyl carrier protein + ATP + Hexadecenoate (n-C16:1) → AMP + Cis-hexadec-9-enoyl-[acyl-carrier protein] (n-C16:1) + Diphosphate  (cytosol)

45. Fatty-acyl-ACP hydrolase, EC 3.1.2.14
   H2O + Cis-hexadec-9-enoyl-[acyl-carrier protein] (n-C16:1) → Acyl carrier protein + H+ + Hexadecenoate (n-C16:1)  (cytosol)
   Genes: WP_010571664.1 and WP_010571783.1

46. Acyl-[acyl-carrier-protein] synthetase  (n-C18:0), EC 6.2.1.20
   Acyl carrier protein + ATP + Octadecanoate (n-C18:0) → AMP + Octadecanoyl-ACP (n-C18:0ACP) + Diphosphate  (cytosol)

47. Acyl-[acyl-carrier-protein] synthetase  (n-C12:0), EC 6.2.1.
   Acyl carrier protein + ATP + Dodecanoate (n-C12:0) → AMP + Dodecanoyl-ACP (n-C12:0ACP) + Diphosphate  (cytosol)

48. Fatty-acyl-ACP hydrolase, EC 3.1.2.21
   Dodecanoyl-ACP (n-C12:0ACP) + H2O → Acyl carrier protein + Dodecanoate (n-C12:0) + H+  (cytosol)
   Genes: WP_010571664.1 and WP_010571783.1

49. Fatty-acyl-ACP hydrolase, EC 3.1.2.14
   H2O + Cis-tetradec-7-enoyl-[acyl-carrier protein] (n-C14:1) → Acyl carrier protein + H+ + Tetradecenoate (n-C14:1)  (cytosol)
   Genes: WP_010571664.1 and WP_010571783.1

50. Fatty-acyl-ACP hydrolase, EC 3.1.2.14
   H2O + Palmitoyl-ACP (n-C16:0ACP) → Acyl carrier protein + H+ + Hexadecanoate (n-C16:0)  (cytosol)
   Genes: WP_010571664.1 and WP_010571783.1

51. Trans-2-decenoyl-ACP isomerase
   Trans-Dec-2-enoyl-[acyl-carrier protein] ⇌ Cis-dec-3-enoyl-[acyl-carrier protein] (n-C10:1)  (cytosol)
   Genes: WP_020987939.1

52. 3-oxoacyl-[acyl-carrier-protein] synthase (n-C12:1), EC 2.3.1.41
   Cis-dec-3-enoyl-[acyl-carrier protein] (n-C10:1) + H+ + Malonyl-[acyl-carrier protein] → 3-oxo-cis-dodec-5-enoyl-[acyl-carrier protein] + Acyl carrier protein + CO2  (cytosol)
   Genes: WP_010568834.1 or WP_020987516.1

53. 3-oxoacyl-[acyl-carrier-protein] reductase (n-C12:1), EC 1.1.1.100
   3-oxo-cis-dodec-5-enoyl-[acyl-carrier protein] + H+ + NADPH → (R)-3-hydroxy-cis-dodec-5-enoyl-[acyl-carrier protein] + NADP+  (cytosol)
   Genes: WP_010570511.1 or WP_010571512.1 or WP_010571764.1 or WP_010571944.1 or WP_010572057.1

54. 3-hydroxyacyl-[acyl-carrier-protein] dehydratase (n-C12:1), EC 4.2.1.61
   (R)-3-hydroxy-cis-dodec-5-enoyl-[acyl-carrier protein] → H2O + Trans-3-cis-5-dodecenoyl-[acyl-carrier protein]  (cytosol)
   Genes: WP_020987939.1

55. Enoyl-[acyl-carrier-protein] reductase (NADH) (n-C12:1), EC 1.3.1.9
   H+ + NADH + Trans-3-cis-5-dodecenoyl-[acyl-carrier protein] → Cis-dodec-5-enoyl-[acyl-carrier protein] (n-C12:1) + NAD+  (cytosol)

56. 3-oxoacyl-[acyl-carrier-protein] synthase (n-C14:1), EC 2.3.1.41
   Cis-dodec-5-enoyl-[acyl-carrier protein] (n-C12:1) + H+ + Malonyl-[acyl-carrier protein] → 3-oxo-cis-myristol-7-eoyl-[acyl-carrier protein] + Acyl carrier protein + CO2  (cytosol)
   Genes: WP_010568834.1 or WP_020987516.1

57. 3-oxoacyl-[acyl-carrier-protein] reductase (n-C14:1), EC 1.1.1.100
   3-oxo-cis-myristol-7-eoyl-[acyl-carrier protein] + H+ + NADPH → (R)-3-hydroxy-cis-myristol-7-eoyl-[acyl-carrier protein] + NADP+  (cytosol)
   Genes: WP_010570511.1 or WP_010571512.1 or WP_010571764.1 or WP_010571944.1 or WP_010572057.1

58. 3-hydroxyacyl-[acyl-carrier-protein] dehydratase (n-C14:1), EC 4.2.1.61
   (R)-3-hydroxy-cis-myristol-7-eoyl-[acyl-carrier protein] → H2O + Trans-3-cis-7-myristoleoyl-[acyl-carrier protein]  (cytosol)
   Genes: WP_020987939.1

59. Enoyl-[acyl-carrier-protein] reductase (NADPH) (n-C14:1), EC 1.3.1.10
   H+ + NADPH + Trans-3-cis-7-myristoleoyl-[acyl-carrier protein] → NADP+ + Cis-tetradec-7-enoyl-[acyl-carrier protein] (n-C14:1)  (cytosol)

60. D-alanine-D-alanine ligase (reversible), EC 6.3.2.4
   2 D-Alanine + ATP ⇌ ADP + D-Alanyl-D-alanine + H+ + Phosphate  (cytosol)
   Genes: WP_010570274.1 or WP_040911940.1

61. UDP-N-acetylmuramoyl-L-alanyl-D-glutamyl-meso-2,6-diaminopimeloyl-D-alanyl-D-alanine synthetase, EC 6.3.2.10
   D-Alanyl-D-alanine + ATP + UDP-N-acetylmuramoyl-L-alanyl-D-gamma-glutamyl-meso-2,6-diaminopimelate → ADP + H+ + Phosphate + UDP-N-acetylmuramoyl-L-alanyl-D-glutamyl-meso-2,6-diaminopimeloyl-D-alanyl-D-alanine  (cytosol)
   Genes: WP_020987340.1

62. Phospho-N-acetylmuramoyl-pentapeptide-transferase (meso-2,6-diaminopimelate), EC 2.7.8.13
   Undecaprenyl phosphate + UDP-N-acetylmuramoyl-L-alanyl-D-glutamyl-meso-2,6-diaminopimeloyl-D-alanyl-D-alanine → Undecaprenyl-diphospho-N-acetylmuramoyl-L-alanyl-D-glutamyl-meso-2,6-diaminopimeloyl-D-alanyl-D-alanine + UMP  (cytosol)
   Genes: WP_010568875.1

63. UDP-N-acetylglucosamine-N-acetylmuramyl-(pentapeptide)pyrophosphoryl-undecaprenol N-acetylglucosamine transferase, EC 2.4.1.227
   UDP-N-acetyl-D-glucosamine + Undecaprenyl-diphospho-N-acetylmuramoyl-L-alanyl-D-glutamyl-meso-2,6-diaminopimeloyl-D-alanyl-D-alanine → H+ + Undecaprenyl-diphospho-N-acetylmuramoyl-(N-acetylglucosamine)-L-ala-D-glu-meso-2,6-diaminopimeloyl-D-ala-D-ala + UDP  (cytosol)
   Genes: WP_010568876.1

64. Ethanolamine ammonia-lyase, EC 4.3.1.7
   Ethanolamine → Acetaldehyde + Ammonium  (cytosol)
   Genes: WP_010571887.1 and WP_010571888.1

65. Fatty-acid-CoA ligase (decanoate transport via vectoral Co-A coupling)
   ATP [cytosol] + CoA [cytosol] + Decanoate (n-C10:0) [periplasm] + H+ [periplasm] → AMP [cytosol] + Decanoyl-CoA (n-C10:0CoA) [cytosol] + H+ [cytosol] + Diphosphate [cytosol]
   Genes: WP_020987346.1

66. Fatty-acid-CoA ligase (dodecanoate transport via vectoral Co-A coupling)
   ATP [cytosol] + CoA [cytosol] + Dodecanoate (n-C12:0) [periplasm] + H+ [periplasm] → AMP [cytosol] + Dodecanoyl-CoA (n-C12:0CoA) [cytosol] + H+ [cytosol] + Diphosphate [cytosol]
   Genes: WP_020987346.1

67. Fatty-acid-CoA thioesterase (dodecanoate), EC 3.1.2.2
   Dodecanoyl-CoA (n-C12:0CoA) + H2O → CoA + Dodecanoate (n-C12:0) + H+  (cytosol)

68. Fatty-acid-CoA ligase (tetradecanoate transport via vectoral Co-A coupling)
   ATP [cytosol] + CoA [cytosol] + H+ [periplasm] + Tetradecanoate (n-C14:0) [periplasm] → AMP [cytosol] + H+ [cytosol] + Diphosphate [cytosol] + Tetradecanoyl-CoA (n-C14:0CoA) [cytosol]
   Genes: WP_020987346.1

69. Fatty-acid-CoA thioesterase (tetradecanoate), EC 3.1.2.2
   H2O + Tetradecanoyl-CoA (n-C14:0CoA) → CoA + H+ + Tetradecanoate (n-C14:0)  (cytosol)
   Genes: WP_010571135.1

70. Fatty-acid-CoA ligase (tetradecenoate transport via vectoral Co-A coupling)
   ATP [cytosol] + CoA [cytosol] + H+ [periplasm] + Tetradecenoate (n-C14:1) [periplasm] → AMP [cytosol] + H+ [cytosol] + Diphosphate [cytosol] + Tetradecenoyl-CoA (n-C14:1CoA) [cytosol]
   Genes: WP_020987346.1

71. Fatty-acid-CoA ligase (hexadecanoate transport via vectoral Co-A coupling)
   ATP [cytosol] + CoA [cytosol] + H+ [periplasm] + Hexadecanoate (n-C16:0) [periplasm] → AMP [cytosol] + H+ [cytosol] + Palmitoyl-CoA (n-C16:0CoA) [cytosol] + Diphosphate [cytosol]
   Genes: WP_020987346.1

72. Fatty-acid-CoA thioesterase (hexadecanoate), EC 3.1.2.22
   H2O + Palmitoyl-CoA (n-C16:0CoA) → CoA + H+ + Hexadecanoate (n-C16:0)  (cytosol)
   Genes: WP_010571135.1

73. Fatty-acid-CoA ligase (hexadecenoate transport via vectoral Co-A coupling)
   ATP [cytosol] + CoA [cytosol] + H+ [periplasm] + Hexadecenoate (n-C16:1) [periplasm] → AMP [cytosol] + H+ [cytosol] + Hexadecenoyl-CoA (n-C16:1CoA) [cytosol] + Diphosphate [cytosol]
   Genes: WP_020987346.1

74. Fatty-acid-CoA thioesterase (hexadecenoate)
   H2O + Hexadecenoyl-CoA (n-C16:1CoA) → CoA + H+ + Hexadecenoate (n-C16:1)  (cytosol)
   Genes: WP_010571135.1

75. Fatty-acid-CoA ligase (octadecanoate transport via vectoral Co-A coupling)
   ATP [cytosol] + CoA [cytosol] + H+ [periplasm] + Octadecanoate (n-C18:0) [periplasm] → AMP [cytosol] + H+ [cytosol] + Diphosphate [cytosol] + Stearoyl-CoA (n-C18:0CoA) [cytosol]
   Genes: WP_020987346.1

76. Fatty-acid-CoA ligase (octadecenoate transport via vectoral Co-A coupling)
   ATP [cytosol] + CoA [cytosol] + H+ [periplasm] + Octadecenoate (n-C18:1) [periplasm] → AMP [cytosol] + H+ [cytosol] + Octadecenoyl-CoA (n-C18:1CoA) [cytosol] + Diphosphate [cytosol]
   Genes: WP_020987346.1

77. Fatty-acid-CoA ligase (hexanoate transport via vectoral Co-A coupling)
   ATP [cytosol] + CoA [cytosol] + H+ [periplasm] + Hexanoate (n-C6:0) [periplasm] → AMP [cytosol] + H+ [cytosol] + Hexanoyl-CoA (n-C6:0CoA) [cytosol] + Diphosphate [cytosol]
   Genes: WP_020987346.1

78. Fatty-acid-CoA ligase (octanoate transport via vectoral Co-A coupling)
   ATP [cytosol] + CoA [cytosol] + H+ [periplasm] + Octanoate (n-C8:0) [periplasm] → AMP [cytosol] + H+ [cytosol] + Octanoyl-CoA (n-C8:0CoA) [cytosol] + Diphosphate [cytosol]
   Genes: WP_020987346.1

79. Glucosamine-1-phosphate N-acetyltransferase, EC 2.3.1.157
   Acetyl-CoA + D-Glucosamine 1-phosphate → N-Acetyl-D-glucosamine 1-phosphate + CoA + H+  (cytosol)
   Genes: WP_010571098.1

80. UDP-N-acetylglucosamine diphosphorylase, EC 2.7.7.23
   N-Acetyl-D-glucosamine 1-phosphate + H+ + UTP → Diphosphate + UDP-N-acetyl-D-glucosamine  (cytosol)
   Genes: WP_010571098.1

81. UDP-N-acetylglucosamine 1-carboxyvinyltransferase, EC 2.5.1.7
   Phosphoenolpyruvate + UDP-N-acetyl-D-glucosamine → Phosphate + UDP-N-acetyl-3-O-(1-carboxyvinyl)-D-glucosamine  (cytosol)
   Genes: WP_010571301.1

82. UDP-N-acetylenolpyruvoylglucosamine reductase, EC 1.3.1.98
   H+ + NADPH + UDP-N-acetyl-3-O-(1-carboxyvinyl)-D-glucosamine → NADP+ + UDP-N-acetylmuramate  (cytosol)
   Genes: WP_010571209.1

83. UDP-N-acetylmuramoyl-L-alanine synthetase, EC 6.3.2.8
   L-Alanine + ATP + UDP-N-acetylmuramate → ADP + H+ + Phosphate + UDP-N-acetylmuramoyl-L-alanine  (cytosol)
   Genes: WP_010568877.1

84. UDP-N-acetylmuramoyl-L-alanyl-D-glutamate synthetase, EC 6.3.2.9
   ATP + D-Glutamate + UDP-N-acetylmuramoyl-L-alanine → ADP + H+ + Phosphate + UDP-N-acetylmuramoyl-L-alanyl-D-glutamate  (cytosol)
   Genes: WP_010570593.1

85. UDP-N-acetylmuramoyl-L-alanyl-D-glutamyl-meso-2,6-diaminopimelate synthetase, EC 6.3.2.13
   Meso-2,6-Diaminoheptanedioate + ATP + UDP-N-acetylmuramoyl-L-alanyl-D-glutamate → ADP + H+ + Phosphate + UDP-N-acetylmuramoyl-L-alanyl-D-gamma-glutamyl-meso-2,6-diaminopimelate  (cytosol)
   Genes: WP_010568874.1

86. Alpha-D-glucose cytidylyltransferase, EC 2.7.7.33
   CTP + D-Glucose 1-phosphate + H+ ⇌ Diphosphate + CDP-glucose  (cytosol)

87. CDP glucose 4 6 dehydratase, EC 4.2.1.45
   CDP-glucose → H2O + CDP-4-dehydro-6-deoxy-D-glucose  (cytosol)

88. CDP 4 dehydro 6 deoxyglucose reductase
   H+ + NADH + CDP-4-dehydro-6-deoxy-D-glucose → H2O + NAD+ + CDP-4-dehydro-3-6-dideoxy-D-glucose  (cytosol)

89. CDP abequose synthase
   H+ + NADH + CDP-4-dehydro-3-6-dideoxy-D-glucose → NAD+ + CDP-abequose  (cytosol)

90. Abequosyl transferase
   CDP-abequose + Undecaprenyl diphosphate galactose-rhamnose-mannose → CDP + H+ + Undecaprenyl diphosphate galactose-rhamnose-mannose-abequose  (cytosol)

91. O-antigen Acetyl-Transferase
   Acetyl-CoA + Undecaprenyl diphosphate galactose-rhamnose-mannose-abequose → CoA + Undecaprenyl diphosphate galactose-rhamnose-mannose-abequose-acetyl  (cytosol)

92. Glucose-1-phosphate thymidylyltransferase, EC 2.7.7.24
   DTTP + D-Glucose 1-phosphate + H+ → DTDPglucose + Diphosphate  (cytosol)
   Genes: WP_010569343.1 or WP_010569371.1

93. DTDPglucose 4,6-dehydratase, EC 4.2.1.46
   DTDPglucose → DTDP-4-dehydro-6-deoxy-D-glucose + H2O  (cytosol)
   Genes: WP_010569344.1 or WP_010569354.1 or WP_010569370.1 or WP_010571101.1 or WP_040911307.1

94. DTDP-4-dehydrorhamnose 3,5-epimerase, EC 5.1.3.13
   DTDP-4-dehydro-6-deoxy-D-glucose → DTDP-4-dehydro-6-deoxy-L-mannose  (cytosol)

95. DTDP-4-dehydrorhamnose reductase, EC 1.1.1.133
   DTDP-4-dehydro-6-deoxy-L-mannose + H+ + NADPH → DTDP-L-rhamnose + NADP+  (cytosol)

96. Rhamnosyl transferase
   DTDP-L-rhamnose + Undecaprenyl diphosphate galactose → DTDP + H+ + Undecaprenyl diphosphate galactose-rhamnose  (cytosol)

97. Mannosyl transferase
   GDP-D-mannose + Undecaprenyl diphosphate galactose-rhamnose → GDP + H+ + Undecaprenyl diphosphate galactose-rhamnose-mannose  (cytosol)

98. UTP-glucose-1-phosphate uridylyltransferase (irreversible), EC 2.7.7.9
   D-Glucose 1-phosphate + H+ + UTP → Diphosphate + UDPglucose  (cytosol)
   Genes: WP_010568467.1 or WP_010570925.1

99. UDPglucose 6-dehydrogenase, EC 1.1.1.22
   H2O + 2 NAD+ + UDPglucose → 3 H+ + 2 NADH + UDP-D-glucuronate  (cytosol)
   Genes: WP_010568864.1

100. Glutamine-fructose-6-phosphate transaminase, EC 2.6.1.16
   D-Fructose 6-phosphate + L-Glutamine → D-Glucosamine 6-phosphate + L-Glutamate  (cytosol)
   Genes: WP_010571064.1

101. Phosphoglucosamine mutase, EC 5.4.2.10
   D-Glucosamine 1-phosphate ⇌ D-Glucosamine 6-phosphate  (cytosol)

102. Glutamate racemase, EC 5.1.1.3
   D-Glutamate ⇌ L-Glutamate  (cytosol)
   Genes: WP_010570469.1

103. Myo-inositol 1-phosphatase, EC 3.1.3.25
   H2O + 1D-myo-Inositol 1-phosphate → Myo-Inositol + Phosphate  (cytosol)
   Genes: WP_010571503.1 or WP_010571774.1

104. Undecaprenyl-diphosphatase
   H2O + Undecaprenyl diphosphate → H+ + Phosphate + Undecaprenyl phosphate  (cytosol)
   Genes: WP_010569987.1

105. Undecaprenol-phosphate galactosephosphotransferase
   2 H+ + Undecaprenyl phosphate + UDPgalactose → UMP + Undecaprenyl diphosphate galactose  (cytosol)

106. Undecaprenyl phosphate 4-amino-4-deoxy L-arabinose synthase
   Undecaprenyl phosphate + Uridine 5''-diphospho-{beta}-4-deoxy-4-amino-L-arabinose → Undecaprenyl phosphate-4-amino-4-deoxy-L-arabinose + UDP  (cytosol)
   Genes: WP_010571070.1

107. Undecaprenyl-diphosphatase (periplasm)
   H2O + Undecaprenyl diphosphate → H+ + Phosphate + Undecaprenyl phosphate  (extracellular space)
   Genes: WP_010569987.1

108. Undecaprenyl phosphate transport (external to cytoplasm)
   Undecaprenyl phosphate [extracellular space] → Undecaprenyl phosphate [cytosol]

109. GDP-mannose phyrophosphatase, EC 3.6.1.21
   GDP-D-mannose + H2O → GMP + 2 H+ + D-Mannose 1-phosphate  (cytosol)

110. Mannose-1-phosphate guanylyltransferase (GDP), EC 2.7.7.22
   GDP + H+ + D-Mannose 1-phosphate → GDP-D-mannose + Phosphate  (cytosol)
   Genes: WP_010570335.1 or WP_010570925.1